Glycerophospholipid metabolism in Lachnospiraceae nov ERR1203950 (part 2 of 2)
Subsystem of AGORA2 Lachnospiraceae nov ERR1203950, a genome-scale metabolic model of Lachnospiraceae nov ERR1203950, version 2.01. It holds 168 reactions and 23 genes.
Reactions are grouped by the subsystem they have in other AGORA2 strains.

reaction | equation | compartment | EC | gene rule | PMID
anteisoheptadecanoyl-phosphatidate cytidylyltransferase | CTP + H+ + 1,2-dianteisoheptadecanoyl-sn-glycerol 3-phosphate (14-methyl-hexadecanoyl, anteiso-C17) -> CDP-1,2-dianteisoheptadecanoylglycerol (14-methyl-hexadecanoyl, anteiso-C17) + Diphosphate | cytoplasm | 2.7.7.41 | ERR1203950.contigs.RAST.CDS.553 | -
anteisoheptadecanoyl-CDPdiacylglycerolsn-glycerol-3-phosphate 3-phosphatidyltransferase | CDP-1,2-dianteisoheptadecanoylglycerol (14-methyl-hexadecanoyl, anteiso-C17) + Glycerol 3-phosphate -> CMP + H+ + Phosphatidylglycerophosphate (14-methyl-hexadecanoyl, anteiso-C17) | cytoplasm | 2.7.8.5 | ERR1203950.contigs.RAST.CDS.2918 or ERR1203950.contigs.RAST.CDS.3306 or ERR1203950.contigs.RAST.CDS.1894 | -
anteisoheptadecanoyl-Phosphatidylglycerophosphate phosphohydrolase | H2O + Phosphatidylglycerophosphate (14-methyl-hexadecanoyl, anteiso-C17) -> Phosphatidylglycerol (14-methyl-hexadecanoyl, anteiso-C17) + phosphate | cytoplasm | 3.1.3.27 | ERR1203950.contigs.RAST.CDS.1598 | -
anteisoheptadecanoyl-CDPdiacylglycerol-serine O-phosphatidyltransferase | CDP-1,2-dianteisoheptadecanoylglycerol (14-methyl-hexadecanoyl, anteiso-C17) + L-serine -> CMP + H+ + Phosphatidylserine (14-methyl-hexadecanoyl, anteiso-C17) | cytoplasm | 2.7.8.8 | ERR1203950.contigs.RAST.CDS.2263 | -
anteisoheptadecanoyl-phosphatidylserine decarboxylase | H+ + Phosphatidylserine (14-methyl-hexadecanoyl, anteiso-C17) -> CO2 + Phosphatidylethanolamine (14-methyl-hexadecanoyl, anteiso-C17) | cytoplasm | 4.1.1.65 | ERR1203950.contigs.RAST.CDS.2264 | -
isotetradecanoyl-glycerol-3-phosphate O-acyltransferase | Glycerol 3-phosphate + H+ + fa1coa,Iso-C14:0 CoA Isotetradecanoyl-CoA -> 1-isotetradecanoyl-sn-glycerol 3-phosphate (12-methyl-tridecanoyl, iso-C14) + CoA | cytoplasm | 2.3.1.15 | ERR1203950.contigs.RAST.CDS.738 and (ERR1203950.contigs.RAST.CDS.657 or ERR1203950.contigs.RAST.CDS.2323) | -
isotetradecanoyl-1-acylglycerol-3-phosphate O-acyltransferase | 1-isotetradecanoyl-sn-glycerol 3-phosphate (12-methyl-tridecanoyl, iso-C14) + fa1coa,Iso-C14:0 CoA Isotetradecanoyl-CoA -> CoA + H+ + 1,2-diisotetradecanoyl-sn-glycerol 3-phosphate (12-methyl-tridecanoyl, iso-C14) | cytoplasm | 2.3.1.51 | ERR1203950.contigs.RAST.CDS.794 or ERR1203950.contigs.RAST.CDS.1936 | -
isotetradecanoyl-phosphatidate cytidylyltransferase | CTP + H+ + 1,2-diisotetradecanoyl-sn-glycerol 3-phosphate (12-methyl-tridecanoyl, iso-C14) -> CDP-1,2-diisotetradecanoylglycerol (12-methyl-tridecanoyl, iso-C14) + Diphosphate | cytoplasm | 2.7.7.41 | ERR1203950.contigs.RAST.CDS.553 | -
isotetradecanoyl-CDPdiacylglycerolsn-glycerol-3-phosphate 3-phosphatidyltransferase | CDP-1,2-diisotetradecanoylglycerol (12-methyl-tridecanoyl, iso-C14) + Glycerol 3-phosphate -> CMP + H+ + Phosphatidylglycerophosphate (12-methyltridecanoyl, iso-C14) | cytoplasm | 2.7.8.5 | ERR1203950.contigs.RAST.CDS.3306 or ERR1203950.contigs.RAST.CDS.2918 or ERR1203950.contigs.RAST.CDS.1894 | -
isotetradecanoyl-Phosphatidylglycerophosphate phosphohydrolase | H2O + Phosphatidylglycerophosphate (12-methyltridecanoyl, iso-C14) -> Phosphatidylglycerol (12-methyltridecanoyl, iso-C14) + phosphate | cytoplasm | 3.1.3.27 | ERR1203950.contigs.RAST.CDS.1598 | -
isotetradecanoyl-CDPdiacylglycerol-serine O-phosphatidyltransferase | CDP-1,2-diisotetradecanoylglycerol (12-methyl-tridecanoyl, iso-C14) + L-serine -> CMP + H+ + Phosphatidylserine (12-methyl-tridecanoyl, iso-C14) | cytoplasm | 2.7.8.8 | ERR1203950.contigs.RAST.CDS.2263 | -
isotetradecanoyl-phosphatidylserine decarboxylase | H+ + Phosphatidylserine (12-methyl-tridecanoyl, iso-C14) -> CO2 + Phosphatidylethanolamine (12-methyl-tridecanoyl, iso-C14) | cytoplasm | 4.1.1.65 | ERR1203950.contigs.RAST.CDS.2264 | -
isopentadecanoyl-glycerol-3-phosphate O-acyltransferase | Glycerol 3-phosphate + H+ + fa3coa,Iso-C15:0 CoA Isopentadecanoyl-CoA -> 1-isopentadecanoyl-sn-glycerol 3-phosphate (13-methyl-tetradecanoyl, iso-C15) + CoA | cytoplasm | 2.3.1.15 | ERR1203950.contigs.RAST.CDS.738 and (ERR1203950.contigs.RAST.CDS.657 or ERR1203950.contigs.RAST.CDS.2323) | -
isopentadecanoyl-1-acylglycerol-3-phosphate O-acyltransferase | 1-isopentadecanoyl-sn-glycerol 3-phosphate (13-methyl-tetradecanoyl, iso-C15) + fa3coa,Iso-C15:0 CoA Isopentadecanoyl-CoA -> CoA + H+ + 1,2-diisopentadecanoyl-sn-glycerol 3-phosphate (13-methyl-tetradecanoyl, iso-C15) | cytoplasm | 2.3.1.51 | ERR1203950.contigs.RAST.CDS.794 or ERR1203950.contigs.RAST.CDS.1936 | -
isopentadecanoyl-phosphatidate cytidylyltransferase | CTP + H+ + 1,2-diisopentadecanoyl-sn-glycerol 3-phosphate (13-methyl-tetradecanoyl, iso-C15) -> CDP-1,2-diisopentadecanoylglycerol (13-methyl-tetradecanoyl, iso-C15) + Diphosphate | cytoplasm | 2.7.7.41 | ERR1203950.contigs.RAST.CDS.553 | -
isopentadecanoyl-CDPdiacylglycerolsn-glycerol-3-phosphate 3-phosphatidyltransferase | CDP-1,2-diisopentadecanoylglycerol (13-methyl-tetradecanoyl, iso-C15) + Glycerol 3-phosphate -> CMP + H+ + Phosphatidylglycerophosphate (13-methyltetradecanoyl, iso-C15) | cytoplasm | 2.7.8.5 | ERR1203950.contigs.RAST.CDS.3306 or ERR1203950.contigs.RAST.CDS.2918 or ERR1203950.contigs.RAST.CDS.1894 | -
isopentadecanoyl-Phosphatidylglycerophosphate phosphohydrolase | H2O + Phosphatidylglycerophosphate (13-methyltetradecanoyl, iso-C15) -> Phosphatidylglycerol (13-methyltetradecanoyl, iso-C15) + phosphate | cytoplasm | 3.1.3.27 | ERR1203950.contigs.RAST.CDS.1598 | -
isopentadecanoyl-CDPdiacylglycerol-serine O-phosphatidyltransferase | CDP-1,2-diisopentadecanoylglycerol (13-methyl-tetradecanoyl, iso-C15) + L-serine -> CMP + H+ + Phosphatidylserine (13-methyl-tetradecanoyl, iso-C15) | cytoplasm | 2.7.8.8 | ERR1203950.contigs.RAST.CDS.2263 | -
isopentadecanoyl-phosphatidylserine decarboxylase | H+ + Phosphatidylserine (13-methyl-tetradecanoyl, iso-C15) -> CO2 + Phosphatidylethanolamine (13-methyl-tetradecanoyl, iso-C15) | cytoplasm | 4.1.1.65 | ERR1203950.contigs.RAST.CDS.2264 | -
isohexadecanoyl-glycerol-3-phosphate O-acyltransferase | Glycerol 3-phosphate + H+ + fa6coa,Iso-C16:0 CoA Isohexadecanoyl-CoA -> 1-isohexadecanoyl-sn-glycerol 3-phosphate (14-methyl-pentadecanoyl, iso-C16) + CoA | cytoplasm | 2.3.1.15 | ERR1203950.contigs.RAST.CDS.738 and (ERR1203950.contigs.RAST.CDS.2323 or ERR1203950.contigs.RAST.CDS.657) | -
isohexadecanoyl-1-acylglycerol-3-phosphate O-acyltransferase | 1-isohexadecanoyl-sn-glycerol 3-phosphate (14-methyl-pentadecanoyl, iso-C16) + fa6coa,Iso-C16:0 CoA Isohexadecanoyl-CoA -> CoA + H+ + 1,2-diisohexadecanoyl-sn-glycerol 3-phosphate (14-methyl-pentadecanoyl, iso-C16) | cytoplasm | 2.3.1.51 | ERR1203950.contigs.RAST.CDS.1936 or ERR1203950.contigs.RAST.CDS.794 | -
isohexadecanoyl-phosphatidate cytidylyltransferase | CTP + H+ + 1,2-diisohexadecanoyl-sn-glycerol 3-phosphate (14-methyl-pentadecanoyl, iso-C16) -> CDP-1,2-diisohexadecanoylglycerol (14-methyl-pentadecanoyl, iso-C16) + Diphosphate | cytoplasm | 2.7.7.41 | ERR1203950.contigs.RAST.CDS.553 | -
isohexadecanoyl-CDPdiacylglycerolsn-glycerol-3-phosphate 3-phosphatidyltransferase | CDP-1,2-diisohexadecanoylglycerol (14-methyl-pentadecanoyl, iso-C16) + Glycerol 3-phosphate -> CMP + H+ + Phosphatidylglycerophosphate (14-methylpentadecanoyl, iso-C16) | cytoplasm | 2.7.8.5 | ERR1203950.contigs.RAST.CDS.1894 or ERR1203950.contigs.RAST.CDS.3306 or ERR1203950.contigs.RAST.CDS.2918 | -
isohexadecanoyl-Phosphatidylglycerophosphate phosphohydrolase | H2O + Phosphatidylglycerophosphate (14-methylpentadecanoyl, iso-C16) -> Phosphatidylglycerol (14-methylpentadecanoyl, iso-C16) + phosphate | cytoplasm | 3.1.3.27 | ERR1203950.contigs.RAST.CDS.1598 | -
isohexadecanoyl-CDPdiacylglycerol-serine O-phosphatidyltransferase | CDP-1,2-diisohexadecanoylglycerol (14-methyl-pentadecanoyl, iso-C16) + L-serine -> CMP + H+ + Phosphatidylserine (14-methyl-pentadecanoyl, iso-C16) | cytoplasm | 2.7.8.8 | ERR1203950.contigs.RAST.CDS.2263 | -
isohexadecanoyl-phosphatidylserine decarboxylase | H+ + Phosphatidylserine (14-methyl-pentadecanoyl, iso-C16) -> CO2 + Phosphatidylethanolamine (14-methyl-pentadecanoyl, iso-C16) | cytoplasm | 4.1.1.65 | ERR1203950.contigs.RAST.CDS.2264 | -
isoheptadecanoyl-glycerol-3-phosphate O-acyltransferase | Glycerol 3-phosphate + fa11coa, Iso-C17:0 CoA Isoheptadecanoyl-CoA -> 1-isoheptadecanoyl-sn-glycerol 3-phosphate (15-methyl-hexadecanoyl, iso-C17) + CoA | cytoplasm | 2.3.1.15 | ERR1203950.contigs.RAST.CDS.738 and (ERR1203950.contigs.RAST.CDS.2323 or ERR1203950.contigs.RAST.CDS.657) | -
isoheptadecanoyl-1-acylglycerol-3-phosphate O-acyltransferase | 1-isoheptadecanoyl-sn-glycerol 3-phosphate (15-methyl-hexadecanoyl, iso-C17) + fa11coa, Iso-C17:0 CoA Isoheptadecanoyl-CoA -> CoA + 1,2-diisoheptadecanoyl-sn-glycerol 3-phosphate (15-methyl-hexadecanoyl, iso-C17) | cytoplasm | 2.3.1.51 | ERR1203950.contigs.RAST.CDS.1936 or ERR1203950.contigs.RAST.CDS.794 | -
isoheptadecanoyl-phosphatidate cytidylyltransferase | CTP + H+ + 1,2-diisoheptadecanoyl-sn-glycerol 3-phosphate (15-methyl-hexadecanoyl, iso-C17) -> CDP-1,2-diisoheptadecanoylglycerol (15-methyl-hexadecanoyl, iso-C17) + Diphosphate | cytoplasm | 2.7.7.41 | ERR1203950.contigs.RAST.CDS.553 | -
isoheptadecanoyl-CDPdiacylglycerolsn-glycerol-3-phosphate 3-phosphatidyltransferase | CDP-1,2-diisoheptadecanoylglycerol (15-methyl-hexadecanoyl, iso-C17) + Glycerol 3-phosphate -> CMP + H+ + Phosphatidylglycerophosphate (15-methyl-hexadecanoyl, iso-C17) | cytoplasm | 2.7.8.5 | ERR1203950.contigs.RAST.CDS.1894 or ERR1203950.contigs.RAST.CDS.2918 or ERR1203950.contigs.RAST.CDS.3306 | -
isoheptadecanoyl-Phosphatidylglycerophosphate phosphohydrolase | H2O + Phosphatidylglycerophosphate (15-methyl-hexadecanoyl, iso-C17) -> Phosphatidylglycerol (15-methyl-hexadecanoyl, iso-C17) + phosphate | cytoplasm | 3.1.3.27 | ERR1203950.contigs.RAST.CDS.1598 | -
isoheptadecanoyl-CDPdiacylglycerol-serine O-phosphatidyltransferase | CDP-1,2-diisoheptadecanoylglycerol (15-methyl-hexadecanoyl, iso-C17) + L-serine -> CMP + H+ + Phosphatidylserine (15-methyl-hexadecanoyl, iso-C17) | cytoplasm | 2.7.8.8 | ERR1203950.contigs.RAST.CDS.2263 | -
isoheptadecanoyl-phosphatidylserine decarboxylase | H+ + Phosphatidylserine (15-methyl-hexadecanoyl, iso-C17) -> CO2 + Phosphatidylethanolamine (15-methyl-hexadecanoyl, iso-C17) | cytoplasm | 4.1.1.65 | ERR1203950.contigs.RAST.CDS.2264 | -
glycerol-3-phosphate cytidylyltransferase | CTP + Glycerol 3-phosphate + H+ -> CDPglycerol + Diphosphate | cytoplasm | 2.7.7.39 | ERR1203950.contigs.RAST.CDS.2240 | -
Glycerol-3-Phosphate Dehydrogenase (NAD) | Glycerol 3-phosphate + NAD+ <-> Dihydroxyacetone phosphate + H+ + NADH | cytoplasm | 1.1.1.94 | ERR1203950.contigs.RAST.CDS.2322 | -
glycerol-3-phosphate dehydrogenase (NADP) | Glycerol 3-phosphate + NADP+ -> Dihydroxyacetone phosphate + H+ + NADPH | cytoplasm | 1.1.1.94 | ERR1203950.contigs.RAST.CDS.2322 | -
Phosphatidylserine syntase (n-C14:0) | CDP-1,2-ditetradecanoylglycerol + L-serine -> CMP + H+ + phosphatidylserine (ditetradecanoyl, n-C14:0) | cytoplasm | 2.7.8.8 | ERR1203950.contigs.RAST.CDS.2263 | -
Phosphatidylserine decarboxylase (n-C14:0) | H+ + phosphatidylserine (ditetradecanoyl, n-C14:0) -> CO2 + phosphatidylethanolamine (ditetradecanoyl, n-C14:0) | cytoplasm | 4.1.1.65 | ERR1203950.contigs.RAST.CDS.2264 | -
anteisopentadecanoyl-UDP-glucosyltransferase (monoglucosyl) | 1,2-Dianteisopentadecanoyl-sn-glycerol + UDPglucose <-> H+ + Monoglucosyl-1,2 dianteisopentadecanoylglycerol + UDP | cytoplasm | - | ERR1203950.contigs.RAST.CDS.658 | -
anteisopentadecanoyl-UDP-glucosyltransferase (diglucosyl) | Monoglucosyl-1,2 dianteisopentadecanoylglycerol + UDPglucose <-> Diglucosyl-1,2 dianteisopentadecanoylglycerol + H+ + UDP | cytoplasm | - | ERR1203950.contigs.RAST.CDS.658 | -
Glycerophosphodiester Phosphodiesterase (Glycerophosphocholine) | sn-Glycero-3-phosphocholine + H2O -> Choline + Glycerol 3-phosphate + H+ | cytoplasm | 3.1.4.2, 3.1.4.46 | ERR1203950.contigs.RAST.CDS.574 | -
Lysophospholipase L1 (2-acylglycerophosphoethanolamine, n-C12:0) | 1-Acyl-sn-glycero-3-phosphoethanolamine (n-C12:0) + H2O -> laurate + sn-Glycero-3-phosphoethanolamine + H+ | cytoplasm | 3.1.1.5 | ERR1203950.contigs.RAST.CDS.1217 or ERR1203950.contigs.RAST.CDS.2877 or ERR1203950.contigs.RAST.CDS.1149 | -
Glycerophosphodiester phosphodiesterase (Glycerophosphoethanolamine) | sn-Glycero-3-phosphoethanolamine + H2O -> Ethanolamine + Glycerol 3-phosphate + H+ | cytoplasm | 3.1.4.46 | ERR1203950.contigs.RAST.CDS.574 | -
Lysophospholipase L1 (2-acylglycerophosphoethanolamine, n-C14:0) | 1-Acyl-sn-glycero-3-phosphoethanolamine (n-C14:0) + H2O -> sn-Glycero-3-phosphoethanolamine + H+ + tetradecanoate (n-C14:0) | cytoplasm | 3.1.1.5 | ERR1203950.contigs.RAST.CDS.1217 or ERR1203950.contigs.RAST.CDS.1149 or ERR1203950.contigs.RAST.CDS.2877 | -
Lysophospholipase L1 (2-acylglycerophosphoethanolamine, n-C14:1) | 1-Acyl-sn-glycero-3-phosphoethanolamine (n-C14:1) + H2O -> sn-Glycero-3-phosphoethanolamine + H+ + tetradecenoate (n-C14:1) | cytoplasm | 3.1.1.5 | ERR1203950.contigs.RAST.CDS.1217 or ERR1203950.contigs.RAST.CDS.1149 or ERR1203950.contigs.RAST.CDS.2877 | -
Lysophospholipase L1 (2-acylglycerophosphoethanolamine, n-C16:0) | 1-Acyl-sn-glycero-3-phosphoethanolamine (n-C16:0) + H2O -> sn-Glycero-3-phosphoethanolamine + H+ + Hexadecanoate (n-C16:0) | cytoplasm | 3.1.1.5 | ERR1203950.contigs.RAST.CDS.1217 or ERR1203950.contigs.RAST.CDS.2877 or ERR1203950.contigs.RAST.CDS.1149 | -
Lysophospholipase L1 (2-acylglycerophosphoethanolamine, n-C16:1) | 1-Acyl-sn-glycero-3-phosphoethanolamine (n-C16:1) + H2O -> sn-Glycero-3-phosphoethanolamine + H+ + Hexadecenoate (n-C16:1) | cytoplasm | 3.1.1.5 | ERR1203950.contigs.RAST.CDS.1217 or ERR1203950.contigs.RAST.CDS.2877 or ERR1203950.contigs.RAST.CDS.1149 | -
Lysophospholipase L1 (2-acylglycerophosphoethanolamine, n-C18:0) | 1-Acyl-sn-glycero-3-phosphoethanolamine (n-C18:0) + H2O -> sn-Glycero-3-phosphoethanolamine + H+ + octadecanoate (n-C18:0) | cytoplasm | 3.1.1.5 | ERR1203950.contigs.RAST.CDS.1217 or ERR1203950.contigs.RAST.CDS.1149 or ERR1203950.contigs.RAST.CDS.2877 | -
Lysophospholipase L1 (2-acylglycerophosphoethanolamine, n-C18:1) | 1-Acyl-sn-glycero-3-phosphoethanolamine (n-C18:1) + H2O -> sn-Glycero-3-phosphoethanolamine + H+ + octadecenoate (n-C18:1) | cytoplasm | 3.1.1.5 | ERR1203950.contigs.RAST.CDS.1217 or ERR1203950.contigs.RAST.CDS.2877 or ERR1203950.contigs.RAST.CDS.1149 | -
Lysophospholipase L1 (2-acylglycerophosphoglycerol, n-C12:0) | 1-Acyl-sn-glycero-3-phosphoglycerol (n-C12:0) + H2O -> laurate + Glycerophosphoglycerol + H+ | cytoplasm | 3.1.1.5 | ERR1203950.contigs.RAST.CDS.1217 or ERR1203950.contigs.RAST.CDS.1149 or ERR1203950.contigs.RAST.CDS.2877 | -
Glycerophosphodiester phosphodiesterase (Glycerophosphoglycerol) | Glycerophosphoglycerol + H2O -> Glycerol 3-phosphate + Glycerol + H+ | cytoplasm | 3.1.4.46 | ERR1203950.contigs.RAST.CDS.574 | -
Lysophospholipase L1 (2-acylglycerophosphoglycerol, n-C14:0) | 1-Acyl-sn-glycero-3-phosphoglycerol (n-C14:0) + H2O -> Glycerophosphoglycerol + H+ + tetradecanoate (n-C14:0) | cytoplasm | 3.1.1.5 | ERR1203950.contigs.RAST.CDS.1217 or ERR1203950.contigs.RAST.CDS.2877 or ERR1203950.contigs.RAST.CDS.1149 | -
Lysophospholipase L1 (2-acylglycerophosphoglycerol, n-C14:1) | 1-Acyl-sn-glycero-3-phosphoglycerol (n-C14:1) + H2O -> Glycerophosphoglycerol + H+ + tetradecenoate (n-C14:1) | cytoplasm | 3.1.1.5 | ERR1203950.contigs.RAST.CDS.1217 or ERR1203950.contigs.RAST.CDS.2877 or ERR1203950.contigs.RAST.CDS.1149 | -
Lysophospholipase L1 (2-acylglycerophosphoglycerol, n-C16:0) | 1-Acyl-sn-glycero-3-phosphoglycerol (n-C16:0) + H2O -> Glycerophosphoglycerol + H+ + Hexadecanoate (n-C16:0) | cytoplasm | 3.1.1.5 | ERR1203950.contigs.RAST.CDS.1217 or ERR1203950.contigs.RAST.CDS.1149 or ERR1203950.contigs.RAST.CDS.2877 | -
Lysophospholipase L1 (2-acylglycerophosphoglycerol, n-C16:1) | 1-Acyl-sn-glycero-3-phosphoglycerol (n-C16:1) + H2O -> Glycerophosphoglycerol + H+ + Hexadecenoate (n-C16:1) | cytoplasm | 3.1.1.5 | ERR1203950.contigs.RAST.CDS.1217 or ERR1203950.contigs.RAST.CDS.1149 or ERR1203950.contigs.RAST.CDS.2877 | -
Lysophospholipase L1 (2-acylglycerophosphoglycerol, n-C18:0) | 1-Acyl-sn-glycero-3-phosphoglycerol (n-C18:0) + H2O -> Glycerophosphoglycerol + H+ + octadecanoate (n-C18:0) | cytoplasm | 3.1.1.5 | ERR1203950.contigs.RAST.CDS.1217 or ERR1203950.contigs.RAST.CDS.2877 or ERR1203950.contigs.RAST.CDS.1149 | -
Lysophospholipase L1 (2-acylglycerophosphoglycerol, n-C18:1) | 1-Acyl-sn-glycero-3-phosphoglycerol (n-C18:1) + H2O -> Glycerophosphoglycerol + H+ + octadecenoate (n-C18:1) | cytoplasm | 3.1.1.5 | ERR1203950.contigs.RAST.CDS.1217 or ERR1203950.contigs.RAST.CDS.2877 or ERR1203950.contigs.RAST.CDS.1149 | -
Lysophospholipase L2 (2-acylglycerophosphotidate, n-C12:0) | 2-dodecanoyl-sn-glycerol 3-phosphate + H2O -> laurate + Glycerol 3-phosphate + 2 H+ | cytoplasm | 3.1.1.5 | ERR1203950.contigs.RAST.CDS.1217 or ERR1203950.contigs.RAST.CDS.1149 or ERR1203950.contigs.RAST.CDS.2877 | -
Lysophospholipase L2 (2-acylglycerophosphotidate, n-C14:0) | 2-tetradecanoyl-sn-glycerol 3-phosphate + H2O -> Glycerol 3-phosphate + 2 H+ + tetradecanoate (n-C14:0) | cytoplasm | 3.1.1.5 | ERR1203950.contigs.RAST.CDS.1217 or ERR1203950.contigs.RAST.CDS.1149 or ERR1203950.contigs.RAST.CDS.2877 | -
Lysophospholipase L2 (2-acylglycerophosphotidate, n-C14:1) | 2-tetradec-7-enoyl-sn-glycerol 3-phosphate + H2O -> Glycerol 3-phosphate + 2 H+ + tetradecenoate (n-C14:1) | cytoplasm | 3.1.1.5 | ERR1203950.contigs.RAST.CDS.1217 or ERR1203950.contigs.RAST.CDS.1149 or ERR1203950.contigs.RAST.CDS.2877 | -
Lysophospholipase L2 (2-acylglycerophosphotidate, n-C16:0) | 2-hexadecanoyl-sn-glycerol 3-phosphate + H2O -> Glycerol 3-phosphate + 2 H+ + Hexadecanoate (n-C16:0) | cytoplasm | 3.1.1.5 | ERR1203950.contigs.RAST.CDS.1217 or ERR1203950.contigs.RAST.CDS.2877 or ERR1203950.contigs.RAST.CDS.1149 | -
Lysophospholipase L2 (2-acylglycerophosphotidate, n-C16:1) | 2-hexadec-9-enoyl-sn-glycerol 3-phosphate + H2O -> Glycerol 3-phosphate + 2 H+ + Hexadecenoate (n-C16:1) | cytoplasm | 3.1.1.5 | ERR1203950.contigs.RAST.CDS.1217 or ERR1203950.contigs.RAST.CDS.2877 or ERR1203950.contigs.RAST.CDS.1149 | -
Lysophospholipase L2 (2-acylglycerophosphotidate, n-C18:0) | 2-octadecanoyl-sn-glycerol 3-phosphate + H2O -> Glycerol 3-phosphate + 2 H+ + octadecanoate (n-C18:0) | cytoplasm | 3.1.1.5 | ERR1203950.contigs.RAST.CDS.1217 or ERR1203950.contigs.RAST.CDS.1149 or ERR1203950.contigs.RAST.CDS.2877 | -
Lysophospholipase L2 (2-acylglycerophosphotidate, n-C18:1) | 2-octadec-11-enoyl-sn-glycerol 3-phosphate + H2O -> Glycerol 3-phosphate + 2 H+ + octadecenoate (n-C18:1) | cytoplasm | 3.1.1.5 | ERR1203950.contigs.RAST.CDS.1217 or ERR1203950.contigs.RAST.CDS.1149 or ERR1203950.contigs.RAST.CDS.2877 | -
Lysophospholipase L2 (2-acylglycerophosphoethanolamine, n-C12:0) | 2-Acyl-sn-glycero-3-phosphoethanolamine (n-C12:0) + H2O -> laurate + sn-Glycero-3-phosphoethanolamine + H+ | cytoplasm | 3.1.1.5 | ERR1203950.contigs.RAST.CDS.1217 or ERR1203950.contigs.RAST.CDS.2877 or ERR1203950.contigs.RAST.CDS.1149 | -
Lysophospholipase L2 (2-acylglycerophosphoethanolamine, n-C14:0) | 2-Acyl-sn-glycero-3-phosphoethanolamine (n-C14:0) + H2O -> sn-Glycero-3-phosphoethanolamine + H+ + tetradecanoate (n-C14:0) | cytoplasm | 3.1.1.5 | ERR1203950.contigs.RAST.CDS.1217 or ERR1203950.contigs.RAST.CDS.2877 or ERR1203950.contigs.RAST.CDS.1149 | -
Lysophospholipase L2 (2-acylglycerophosphoethanolamine, n-C14:1) | 2-Acyl-sn-glycero-3-phosphoethanolamine (n-C14:1) + H2O -> sn-Glycero-3-phosphoethanolamine + H+ + tetradecenoate (n-C14:1) | cytoplasm | 3.1.1.5 | ERR1203950.contigs.RAST.CDS.1217 or ERR1203950.contigs.RAST.CDS.1149 or ERR1203950.contigs.RAST.CDS.2877 | -
Lysophospholipase L2 (2-acylglycerophosphoethanolamine, n-C16:0) | 2-Acyl-sn-glycero-3-phosphoethanolamine (n-C16:0) + H2O -> sn-Glycero-3-phosphoethanolamine + H+ + Hexadecanoate (n-C16:0) | cytoplasm | 3.1.1.5 | ERR1203950.contigs.RAST.CDS.1217 or ERR1203950.contigs.RAST.CDS.2877 or ERR1203950.contigs.RAST.CDS.1149 | -
Lysophospholipase L2 (2-acylglycerophosphoethanolamine, n-C16:1) | 2-Acyl-sn-glycero-3-phosphoethanolamine (n-C16:1) + H2O -> sn-Glycero-3-phosphoethanolamine + H+ + Hexadecenoate (n-C16:1) | cytoplasm | 3.1.1.5 | ERR1203950.contigs.RAST.CDS.1217 or ERR1203950.contigs.RAST.CDS.1149 or ERR1203950.contigs.RAST.CDS.2877 | -
Lysophospholipase L2 (2-acylglycerophosphoethanolamine, n-C18:0) | 2-Acyl-sn-glycero-3-phosphoethanolamine (n-C18:0) + H2O -> sn-Glycero-3-phosphoethanolamine + H+ + octadecanoate (n-C18:0) | cytoplasm | 3.1.1.5 | ERR1203950.contigs.RAST.CDS.1217 or ERR1203950.contigs.RAST.CDS.2877 or ERR1203950.contigs.RAST.CDS.1149 | -
Lysophospholipase L2 (2-acylglycerophosphoethanolamine, n-C18:1) | 2-Acyl-sn-glycero-3-phosphoethanolamine (n-C18:1) + H2O -> sn-Glycero-3-phosphoethanolamine + H+ + octadecenoate (n-C18:1) | cytoplasm | 3.1.1.5 | ERR1203950.contigs.RAST.CDS.1217 or ERR1203950.contigs.RAST.CDS.1149 or ERR1203950.contigs.RAST.CDS.2877 | -
Lysophospholipase L2 (2-acylglycerophosphoglycerol, n-C12:0) | 2-Acyl-sn-glycero-3-phosphoglycerol (n-C12:0) + H2O -> laurate + Glycerophosphoglycerol + H+ | cytoplasm | 3.1.1.5 | ERR1203950.contigs.RAST.CDS.1217 or ERR1203950.contigs.RAST.CDS.1149 or ERR1203950.contigs.RAST.CDS.2877 | -
Lysophospholipase L2 (2-acylglycerophosphoglycerol, n-C14:0) | 2-Acyl-sn-glycero-3-phosphoglycerol (n-C14:0) + H2O -> Glycerophosphoglycerol + H+ + tetradecanoate (n-C14:0) | cytoplasm | 3.1.1.5 | ERR1203950.contigs.RAST.CDS.1217 or ERR1203950.contigs.RAST.CDS.2877 or ERR1203950.contigs.RAST.CDS.1149 | -
Lysophospholipase L2 (2-acylglycerophosphoglycerol, n-C14:1) | 2-Acyl-sn-glycero-3-phosphoglycerol (n-C14:1) + H2O -> Glycerophosphoglycerol + H+ + tetradecenoate (n-C14:1) | cytoplasm | 3.1.1.5 | ERR1203950.contigs.RAST.CDS.1217 or ERR1203950.contigs.RAST.CDS.1149 or ERR1203950.contigs.RAST.CDS.2877 | -
Lysophospholipase L2 (2-acylglycerophosphoglycerol, n-C16:0) | 2-Acyl-sn-glycero-3-phosphoglycerol (n-C16:0) + H2O -> Glycerophosphoglycerol + H+ + Hexadecanoate (n-C16:0) | cytoplasm | 3.1.1.5 | ERR1203950.contigs.RAST.CDS.1217 or ERR1203950.contigs.RAST.CDS.2877 or ERR1203950.contigs.RAST.CDS.1149 | -
Lysophospholipase L2 (2-acylglycerophosphoglycerol, n-C16:1) | 2-Acyl-sn-glycero-3-phosphoglycerol (n-C16:1) + H2O -> Glycerophosphoglycerol + H+ + Hexadecenoate (n-C16:1) | cytoplasm | 3.1.1.5 | ERR1203950.contigs.RAST.CDS.1217 or ERR1203950.contigs.RAST.CDS.2877 or ERR1203950.contigs.RAST.CDS.1149 | -
Lysophospholipase L2 (2-acylglycerophosphoglycerol, n-C18:0) | 2-Acyl-sn-glycero-3-phosphoglycerol (n-C18:0) + H2O -> Glycerophosphoglycerol + H+ + octadecanoate (n-C18:0) | cytoplasm | 3.1.1.5 | ERR1203950.contigs.RAST.CDS.1217 or ERR1203950.contigs.RAST.CDS.1149 or ERR1203950.contigs.RAST.CDS.2877 | -
Lysophospholipase L2 (2-acylglycerophosphoglycerol, n-C18:1) | 2-Acyl-sn-glycero-3-phosphoglycerol (n-C18:1) + H2O -> Glycerophosphoglycerol + H+ + octadecenoate (n-C18:1) | cytoplasm | 3.1.1.5 | ERR1203950.contigs.RAST.CDS.1217 or ERR1203950.contigs.RAST.CDS.2877 or ERR1203950.contigs.RAST.CDS.1149 | -